L-lysine biosynthesis via DAP pathway in Chryseobacterium piscicola

Class: Amino-acid biosynthesis. Proteins placed by automatic annotation (unreviewed entries).

Sub-pathway: (S)-tetrahydrodipicolinate from L-aspartate
Step 1 of 4: homoserine dehydrogenase (EC 1.1.1.3). Genes: B0A70_03595 (A0A1N7KKB1)
  L-homoserine + NADP(+) = L-aspartate 4-semialdehyde + NADPH + H(+) [RHEA:15761]
  L-homoserine + NAD(+) = L-aspartate 4-semialdehyde + NADH + H(+) [RHEA:15757]
Step 1 of 4: aspartate kinase (EC 2.7.2.4). Genes: B0A70_08280 (A0A1N7N380)
  L-aspartate + ATP = 4-phospho-L-aspartate + ADP [RHEA:23776]
Step 2 of 4: aspartate-semialdehyde dehydrogenase (EC 1.2.1.11). Genes: asd (B0A70_04540, A0A1N7KCD4)
  L-aspartate 4-semialdehyde + phosphate + NADP(+) = 4-phospho-L-aspartate + NADPH + H(+) [RHEA:24284]
Step 3 of 4: 4-hydroxy-tetrahydrodipicolinate synthase (EC 4.3.3.7). Genes: dapA (B0A70_09810, A0A1N7MP95)
  L-aspartate 4-semialdehyde + pyruvate = (2S,4S)-4-hydroxy-2,3,4,5-tetrahydrodipicolinate + H2O + H(+) [RHEA:34171]
Step 4 of 4: 4-hydroxy-tetrahydrodipicolinate reductase (EC 1.17.1.8). Genes: dapB (B0A70_08075, A0A1N7NWE7)
  (S)-2,3,4,5-tetrahydrodipicolinate + NAD(+) + H2O = (2S,4S)-4-hydroxy-2,3,4,5-tetrahydrodipicolinate + NADH + H(+) [RHEA:35323]
  (S)-2,3,4,5-tetrahydrodipicolinate + NADP(+) + H2O = (2S,4S)-4-hydroxy-2,3,4,5-tetrahydrodipicolinate + NADPH + H(+) [RHEA:35331]

Sub-pathway: DL-2,6-diaminopimelate from LL-2,6-diaminopimelate
Step 1 of 1: diaminopimelate epimerase (EC 5.1.1.7). Genes: dapF (B0A70_03090, A0A1N7LIU4)
  (2S,6S)-2,6-diaminopimelate = meso-2,6-diaminopimelate [RHEA:15393]

Sub-pathway: L-lysine from DL-2,6-diaminopimelate
Step 1 of 1: diaminopimelate decarboxylase (EC 4.1.1.20). Genes: lysA (B0A70_05325, A0A1N7K2K9)
  meso-2,6-diaminopimelate + H(+) = L-lysine + CO2 [RHEA:15101]
